Organism: Gordonia alkanivorans CGMCC 6845. Proteins placed by automatic annotation (unreviewed entries).

Sub-pathway: D-alanine from L-alanine
Step 1 of 1: alanine racemase (EC 5.1.1.1). Genes: V525_01110 (W9DMK6)
  L-alanine = D-alanine [RHEA:20249]

Pathway: D-alanine biosynthesis (amino-acid biosynthesis) in Gordonia alkanivorans CGMCC 6845.
